FGF23
Organism: Bos taurus

Receptors in cell-cell communication lists:
- FGFR1: listed by ConnectomeDB2025; inferred from the human pair; PMID 16081635, 16597617
- FGFR2: listed by ConnectomeDB2025; inferred from the human pair; PMID 16081635, 16597617
- FGFR3: listed by ConnectomeDB2025; inferred from the human pair; PMID 12032146, 16081635, 16597617
- FGFR4: listed by ConnectomeDB2025; inferred from the human pair; PMID 16081635, 16597617
- KL: listed by ConnectomeDB2025; inferred from the human pair; PMID 30605400